Oxidative phosphorylation in Pterulicium gracile

Class: Energy metabolism. Proteins placed by automatic annotation (unreviewed entries).

Other members. Genes: BDV98DRAFT_545143 (A0A5C3QR51), BDV98DRAFT_601029 (A0A5C3QWD3), BDV98DRAFT_560460 (A0A5C3QWH7)
